Protein lipoylation via exogenous pathway in Nothocercus nigrocapillus

Class: Protein modification. Proteins placed by automatic annotation (unreviewed entries).

Sub-pathway: protein N(6)-(lipoyl)lysine from lipoate
Step 2 of 2: lipoyl amidotransferase (EC 2.3.1.200). Genes: Lipt1 (NOTNIG_R03112, A0A851SMZ1)
  N(6)-[(R)-lipoyl]-L-lysyl-[glycine-cleavage complex H protein] + L-lysyl-[lipoyl-carrier protein] = L-lysyl-[glycine-cleavage complex H protein] + N(6)-[(R)-lipoyl]-L-lysyl-[lipoyl-carrier protein] [RHEA:16413]
  (R)-lipoyl-5'-AMP + L-lysyl-[lipoyl-carrier protein] = N(6)-[(R)-lipoyl]-L-lysyl-[lipoyl-carrier protein] + AMP + 2 H(+) [RHEA:20473]
